Pathway: Spinocerebellar ataxia - Bos taurus (cow)
KEGG pathway bta05017
Organism: Bos taurus (cow) (Eukaryotes > Animals > Mammals > Artiodactyla)
The steps and any description are KEGG's general ones. This genome's genes are matched to them by orthology.
Class: Human Diseases > Neurodegenerative disease

The autosomal dominant spinocerebellar ataxias (SCAs) are a group of progressive neurodegenerative diseases characterised by loss of balance and motor coordination due to the primary dysfunction of the cerebellum. Compelling evidence points to major aetiological roles for transcriptional dysregulation, protein aggregation and clearance, autophagy, the ubiquitin-proteasome system, alterations of calcium homeostasis, mitochondria defects, toxic RNA gain-of-function mechanisms and eventual cell death with apoptotic features of neurons during SCA disease progression.

Interactions and regulation (reference wiring, genes placed by orthology)
* L-Glutamate activates GRM1 and GRIA1/GRIA2/GRIA3.
* GRM1 activates GNAQ.
* GNAQ activates PLCB4 group (PLCB4, PLCB1, PLCB2, PLCB3).
* PLCB4 group activates Diacylglycerol and D-myo-Inositol 1,4,5-trisphosphate.
* D-myo-Inositol 1,4,5-trisphosphate activates ITPR1/ITPR2/ITPR3.
* Diacylglycerol activates PRKCA/PRKCB/PRKCG.
* PRKCA/PRKCB/PRKCG has lost its interaction with TRPC3.
* Calcium cation activates RYR1.
* ATXN2 group (ATXN2, ATXN2L, ATXN3, 512323 [ATXN3]) activates ITPR1/ITPR2/ITPR3.
* PDYN activates GRIN1 group (GRIN1, GRIN2A, GRIN2B, GRIN2C, GRIN2D, GRIN3A, GRIN3B).
* OMA1 activates OPA1.
* PRKCA/PRKCB/PRKCG inhibits TRPC3.
* SPTBN2 inhibits GRM1.
* ATXN3/512323 [ATXN3] indirectly inhibits the complex of PSMA6 group (PSMA6, PSMA2, PSMA4, PSMA7, PSMA8, PSMA5, PSMA1, PSMA3, PSMB6, PSMB7, PSMB3, PSMB2, PSMB5, PSMB1, PSMB4) + PSMC2 group (PSMC2, PSMC1, PSMC4, PSMC6, PSMC3, PSMC5, PSMD2, PSMD1, PSMD3, PSMD9, PSMD12, PSMD11, PSMD6, PSMD7, PSMD13, PSMD4, PSMD14, PSMD8, ADRM1, SEM1, 781254 [PSMC6], 101907965 [SHFM1]).
* The complex of ERN1 + TRAF2 activates MAP3K5.
* MAP3K5 activates MAPK9/MAPK10/MAPK8.
* ATXN1L/ATXN1 inhibits KAT5.
* The complex of KAT5 + RORA has lost its interaction with ITPR1, ATP2A3/ATP2A1/ATP2A2, TRPC3, SLC1A6 and GRM1.
* AMBRA1 activates BECN2/BECN1 by phosphorylation.
* ATXN3/512323 [ATXN3] has lost its interaction with BECN2/BECN1.
* PUM1/PUM2 has lost its interaction with ATXN1L/ATXN1.
* MTOR inhibits ULK1/ULK2 by phosphorylation.
* PIK3C3 activates 1-Phosphatidyl-1D-myo-inositol 3-phosphate.
* 1-Phosphatidyl-1D-myo-inositol 3-phosphate activates WIPI2/WIPI1.
* ATG2B/ATG2A binds WIPI2/WIPI1.
* TBP/TBPL1/TBPL2 has lost its interaction with XBP1 and MYOD1.
* TBP/TBPL1/TBPL2 inhibits RBPJL/RBPJ, SP1, GTF2B and NFYA.
* RELN activates VLDLR.
* VLDLR binds DAB1.
* DAB1 activates PIK3CA group (PIK3CA, PIK3CD, PIK3CB, PIK3CG, PIK3R1, PIK3R2, PIK3R3, PIK3R5).
* PIK3CA group activates AKT3/AKT1/AKT2.

Genes
* PIK3C3 (534815): phosphatidylinositol 3-kinase catalytic subunit type 3 [K00914; EC 2.7.1.137]
* PIK3CA (282306): phosphatidylinositol 4,5-bisphosphate 3-kinase catalytic subunit alpha isoform [K00922; EC 2.7.1.153]
* PIK3CD (504531): phosphatidylinositol 4,5-bisphosphate 3-kinase catalytic subunit delta isoform [K00922; EC 2.7.1.153]
* PIK3CB (517948): phosphatidylinositol 4,5-bisphosphate 3-kinase catalytic subunit beta isoform [K00922; EC 2.7.1.153]
* PIK3CG (530001): phosphatidylinositol 4,5-bisphosphate 3-kinase catalytic subunit gamma isoform [K00922; EC 2.7.1.153]
* PIK3R1 (282307): phosphatidylinositol 3-kinase regulatory subunit alpha [K02649]
* PIK3R2 (282308): phosphatidylinositol 3-kinase regulatory subunit beta [K02649]
* PIK3R3 (286865): phosphatidylinositol 3-kinase regulatory subunit gamma [K02649]
* PIK3R5 (614838): phosphoinositide 3-kinase regulatory subunit 5 isoform X3 [K02649]
* PRKCA (282001): protein kinase C alpha type [K02677; EC 2.7.11.13]
* PSMA1 (515503): proteasome subunit alpha type-1 [K02725; EC 3.4.25.1]
* PSMA2 (539141): proteasome subunit alpha type-2 [K02726; EC 3.4.25.1]
* PSMA3 (505176): proteasome subunit alpha type-3 [K02727; EC 3.4.25.1]
* PSMA4 (510423): proteasome subunit alpha type-4 [K02728; EC 3.4.25.1]
* PSMA5 (510155): proteasome subunit alpha type-5 [K02729; EC 3.4.25.1]
* PSMA6 (507213): proteasome subunit alpha type-6 [K02730; EC 3.4.25.1]
* PSMA7 (505050): proteasome subunit alpha type-7 [K02731; EC 3.4.25.1]
* PSMA8 (614703): proteasome subunit alpha-type 8 [K02731; EC 3.4.25.1]
* PSMB1 (514237): proteasome subunit beta type-1 [K02732; EC 3.4.25.1]
* PSMB2 (516919): proteasome subunit beta type-2 [K02734; EC 3.4.25.1]
* PSMB3 (533874): proteasome subunit beta type-3 [K02735; EC 3.4.25.1]
* PSMB4 (506203): proteasome subunit beta type-4 [K02736; EC 3.4.25.1]
* PSMB5 (534640): proteasome subunit beta type-5 [K02737; EC 3.4.25.1]
* PSMB6 (510069): proteasome subunit beta type-6 [K02738; EC 3.4.25.1]
* PSMB7 (511207): proteasome subunit beta type-7 [K02739; EC 3.4.25.1]
* PSMD2 (539784): 26S proteasome non-ATPase regulatory subunit 2 [K03028]
* PSMD4 (282016): 26S proteasome non-ATPase regulatory subunit 4 [K03029]
* PSMD14 (535683): 26S proteasome non-ATPase regulatory subunit 14 [K03030]
* PSMD8 (512891): 26S proteasome non-ATPase regulatory subunit 8 [K03031]
* PSMD1 (511803): 26S proteasome non-ATPase regulatory subunit 1 [K03032]
* PSMD3 (504937): 26S proteasome non-ATPase regulatory subunit 3 [K03033]
* PSMD12 (538204): 26S proteasome non-ATPase regulatory subunit 12 [K03035]
* PSMD11 (513461): 26S proteasome non-ATPase regulatory subunit 11 [K03036]
* PSMD6 (538625): 26S proteasome non-ATPase regulatory subunit 6 [K03037]
* PSMD7 (512456): 26S proteasome non-ATPase regulatory subunit 7 [K03038]
* PSMD13 (513525): 26S proteasome non-ATPase regulatory subunit 13 [K03039]
* PSMC2 (530186): 26S proteasome regulatory subunit 7 [K03061]
* PSMC1 (506238): 26S proteasome regulatory subunit 4 [K03062]
* PSMC4 (510029): 26S proteasome regulatory subunit 6B [K03063]
* PSMC6 (518637): 26S proteasome regulatory subunit 10B [K03064]
* 781254: LOW QUALITY PROTEIN: 26S proteasome regulatory subunit 10B-like [K03064]
* PSMC3 (508448): 26S proteasome regulatory subunit 6A [K03065]
* PSMC5 (282015): 26S proteasome regulatory subunit 8 [K03066]
* TBP (516578): TATA-box-binding protein [K03120]
* TBPL1 (613818): TATA box-binding protein-like 1 [K03120]
* TBPL2 (615096): TATA box-binding protein-like 2 [K03120]
* GTF2B (513231): transcription initiation factor TFIIB [K03124]
* TRAF2 (512355): TNF receptor-associated factor 2 [K03173; EC 2.3.2.27]
* CACNA1A (282648): voltage-dependent P/Q-type calcium channel subunit alpha-1A [K04344]
* MAP3K5 (537380): mitogen-activated protein kinase kinase kinase 5 [K04426; EC 2.7.11.25]
* MAPK9 (534125): mitogen-activated protein kinase 9 [K04440; EC 2.7.11.24]
* MAPK10 (537631): mitogen-activated protein kinase 10 isoform 2 [K04440; EC 2.7.11.24]
* MAPK8 (539941): mitogen-activated protein kinase 8 [K04440; EC 2.7.11.24]
* AKT3 (100137872): RAC-gamma serine/threonine-protein kinase [K04456; EC 2.7.11.1]
* AKT1 (280991): RAC-alpha serine/threonine-protein kinase [K04456; EC 2.7.11.1]
* AKT2 (534923): RAC-beta serine/threonine-protein kinase [K04456; EC 2.7.11.1]
* GRM1 (540485): metabotropic glutamate receptor 1 [K04603]
* GNAQ (536654): guanine nucleotide-binding protein G(q) subunit alpha [K04634]
* SP1 (540741): transcription factor Sp1 [K04684]
* KCNC3 (617852): LOW QUALITY PROTEIN: potassium voltage-gated channel subfamily C member 3 [K04889]
* KCND3 (539739): potassium voltage-gated channel subfamily D member 3 precursor [K04893]
* ITPR1 (317697): inositol 1,4,5-trisphosphate receptor type 1 [K04958]
* ITPR2 (281878): inositol 1,4,5-trisphosphate receptor type 2 [K04959]
* ITPR3 (281879): inositol 1,4,5-trisphosphate receptor type 3 [K04960]
* RYR1 (100139857): ryanodine receptor 1 [K04961]
* TRPC3 (286866): short transient receptor potential channel 3 [K04966]
* GRIA1 (529618): glutamate receptor 1 precursor [K05197]
* GRIA2 (614283): glutamate receptor 2 isoform 1 precursor [K05198]
* GRIA3 (534626): glutamate receptor 3 precursor [K05199]
* GRIN1 (100336579): glutamate receptor ionotropic, NMDA 1 isoform X1 [K05208]
* GRIN2A (524212): glutamate receptor ionotropic, NMDA 2A [K05209]
* GRIN2B (537804): glutamate receptor ionotropic, NMDA 2B precursor [K05210]
* GRIN2C (535158): glutamate receptor ionotropic, NMDA 2C precursor [K05211]
* GRIN2D (618181): glutamate receptor ionotropic, NMDA 2D [K05212]
* GRIN3A (100295209): glutamate receptor ionotropic, NMDA 3A precursor [K05213]
* GRIN3B (616000): glutamate receptor ionotropic, NMDA 3B [K05214]
* SLC1A6 (538673): excitatory amino acid transporter 4 [K05617]
* ATP2A3 (512313): sarcoplasmic/endoplasmic reticulum calcium ATPase 3 [K05853; EC 7.2.2.10]
* ATP2A1 (518117): sarcoplasmic/endoplasmic reticulum calcium ATPase 1 [K05853; EC 7.2.2.10]
* ATP2A2 (540568): sarcoplasmic/endoplasmic reticulum calcium ATPase 2 [K05853; EC 7.2.2.10]
* PLCB4 (281985): 1-phosphatidylinositol 4,5-bisphosphate phosphodiesterase beta-4 [K05858; EC 3.1.4.11]
* PLCB1 (287026): 1-phosphatidylinositol 4,5-bisphosphate phosphodiesterase beta-1 [K05858; EC 3.1.4.11]
* PLCB2 (508888): 1-phosphatidylinositol 4,5-bisphosphate phosphodiesterase beta-2 [K05858; EC 3.1.4.11]
* PLCB3 (515669): 1-phosphatidylinositol 4,5-bisphosphate phosphodiesterase beta-3 [K05858; EC 3.1.4.11]
* VDAC1 (282119): voltage-dependent anion-selective channel protein 1 [K05862]
* 132344463: ADP/ATP translocase 3 [K05863]
* SLC25A4 (282478): ADP/ATP translocase 1 [K05863]
* SLC25A5 (282479): ADP/ATP translocase 2 [K05863]
* SLC25A6 (282480): ADP/ATP translocase 3 [K05863]
* SLC25A31 (541168): ADP/ATP translocase 4 [K05863]
* 787122: ADP/ATP translocase 1 [K05863]
* RBPJL (540059): recombining binding protein suppressor of hairless-like protein [K06053]
* RBPJ (767928): recombining binding protein suppressor of hairless [K06053]
* RELN (281450): reelin precursor [K06249; EC 3.4.21.-]
* ADRM1 (519729): proteasomal ubiquitin receptor ADRM1 [K06691]
* PSMD9 (513315): 26S proteasome non-ATPase regulatory subunit 9 [K06693]
* MTOR (100139219): serine/threonine-protein kinase mTOR [K07203; EC 2.7.11.1]
* NFYA (539584): nuclear transcription factor Y subunit alpha [K08064]
* ULK2 (618601): serine/threonine-protein kinase ULK2 isoform X1 [K08269; EC 2.7.11.1]
* ATG13 (507340): autophagy-related protein 13 [K08331]
* PIK3R4 (507414): phosphoinositide 3-kinase regulatory subunit 4 [K08333; EC 2.7.11.1]
* BECN2 (100847722): beclin-2 [K08334]
* BECN1 (527278): beclin-1 [K08334]
* RORA (535597): nuclear receptor ROR-alpha [K08532]
* 100847304: cytochrome c [K08738]
* 100847700: cytochrome c [K08738]
* 112447733: cytochrome c [K08738]
* CYCS (510767): cytochrome c [K08738]
* CYCT (781996): cytochrome c 2 [K08738]
* ERN1 (112442685): serine/threonine-protein kinase/endoribonuclease IRE1 isoform X2 [K08852; EC 2.7.11.1, 3.1.26.-]
* AFG3L2 (515757): AFG3-like protein 2 [K08956; EC 3.4.24.-]
* AFG3L1 (532875): AFG3-like protein 1 isoform X1 [K08956; EC 3.4.24.-]
* XBP1 (541236): X-box-binding protein 1 isoform XBP1(U) [K09027]
* MYOD1 (281938): myoblast determination protein 1 [K09064]
* PPIF (414346): peptidyl-prolyl cis-trans isomerase F, mitochondrial precursor [K09565; EC 5.2.1.8]
* 101907965: 26S proteasome complex subunit SEM1 [K10881]
* SEM1 (767981): 26S proteasome complex subunit SEM1 [K10881]
* KAT5 (505619): histone acetyltransferase KAT5 [K11304; EC 2.3.1.48]
* 512323: ataxin-3 [K11863; EC 3.4.22.-]
* ATXN3 (790880): ataxin-3 [K11863; EC 3.4.22.-]
* NOP56 (404165): nucleolar protein 56 [K14564]
* VDAC2 (282120): voltage-dependent anion-selective channel protein 2 [K15040]
* VDAC3 (282716): voltage-dependent anion-selective channel protein 3 [K15041]
* PDYN (281385): proenkephalin-B preproprotein [K15840]
* OPA1 (524142): dynamin-like 120 kDa protein, mitochondrial [K17079; EC 3.6.5.5]
* RB1CC1 (539858): RB1-inducible coiled-coil protein 1 [K17589]
* TWNK (538467): twinkle mtDNA helicase [K17680; EC 5.6.2.3]
* ATG14 (538831): beclin 1-associated autophagy-related key regulator [K17889]
* ATG2B (519961): autophagy-related protein 2 homolog B [K17906]
* ATG2A (529808): autophagy-related protein 2 homolog A [K17906]
* WIPI2 (512685): WD repeat domain phosphoinositide-interacting protein 2 [K17908]
* WIPI1 (528410): WD repeat domain phosphoinositide-interacting protein 1 [K17908]
* PUM1 (535450): pumilio RNA-binding family [K17943]
* PUM2 (540170): pumilio RNA-binding family [K17943]
* AMBRA1 (517263): activating molecule in BECN1-regulated autophagy protein 1 [K17985]
* ATXN10 (767990): ataxin-10 [K19323]
* BEAN1 (100297073): protein BEAN1 [K19324]
* PRKCB (282325): protein kinase C beta type [K19662; EC 2.7.11.13]
* PRKCG (282002): protein kinase C gamma type [K19663; EC 2.7.11.13]
* ATG101 (513049): autophagy-related protein 101 [K19730]
* VLDLR (282123): very low-density lipoprotein receptor precursor [K20053]
* DAB1 (538818): disabled homolog 1 isoform X1 [K20054]
* CIC (538483): protein capicua homolog isoform X1 [K20225]
* MCU (536656): calcium uniporter protein, mitochondrial precursor [K20858]
* NRBF2 (768316): nuclear receptor-binding factor 2 [K21246]
* ULK1 (526310): serine/threonine-protein kinase ULK1 [K21357; EC 2.7.11.1]
* OMA1 (506223): metalloendopeptidase OMA1, mitochondrial precursor [K23010; EC 3.4.24.-]
* ATXN1L (521025): ataxin-1 [K23616]
* ATXN1 (616399): ataxin-1 [K23616]
* ATXN2 (532649): ataxin-2 [K23625]
* ATXN2L (539507): ataxin-2 [K23625]
* FGF14 (615488): fibroblast growth factor 14 [K23920]
* SPTBN2 (132344210): spectrin beta chain, non-erythrocytic 2 isoform X1 [K23932]
